Folate biosynthesis in Malaciobacter mytili LMG 24559

Genome GCF_003346775.1 (Campylobacterota); 7 of 9 orthologous groups present.

- FolE, GTP cyclohydrolase I (COG0302; EC 3.5.4.16): AMYT_RS10495 (WP_114842481.1, 190 aa)
  GTP + H2O = 7,8-dihydroneopterin 3'-triphosphate + formate + H(+)
- NIF3, GTP cyclohydrolase II (COG0327; EC 3.5.4.16): AMYT_RS11175 (WP_114842610.1, 254 aa)
  GTP + H2O = 7,8-dihydroneopterin 3'-triphosphate + formate + H(+)
- FolB, Dihydroneopterin aldolase (COG1539; EC 4.1.2.25): AMYT_RS01690 (WP_114840835.1, 103 aa)
  7,8-dihydroneopterin = 6-hydroxymethyl-7,8-dihydropterin + glycolaldehyde
- FolK, 7,8-dihydro-6-hydroxymethylpterin-pyrophosphokinase (COG0801; EC 2.7.6.3): AMYT_RS02945 (WP_114841079.1, 161 aa)
  6-hydroxymethyl-7,8-dihydropterin + ATP = (7,8-dihydropterin-6-yl)methyl diphosphate + AMP + H(+)
- FolP, Dihydropteroate synthase (COG0294; EC 2.5.1.15): AMYT_RS07340 (WP_114841899.1, 381 aa)
  (7,8-dihydropterin-6-yl)methyl diphosphate + 4-aminobenzoate = 7,8-dihydropteroate + diphosphate
- FolC, Folylpolyglutamate synthase/Dihydrofolate synthase (COG0285; EC 6.3.2.12;EC 6.3.2.17): AMYT_RS02500 (WP_114840994.1, 389 aa)
  7,8-dihydropteroate + L-glutamate + ATP = 7,8-dihydrofolate + ADP + phosphate + H(+); (6S)-5,6,7,8-tetrahydrofolyl-(gamma-L-Glu)(n) + L-glutamate + ATP = (6S)-5,6,7,8-tetrahydrofolyl-(gamma-L-Glu)(n+1) + ADP + phosphate + H(+)
- FolA, Dihydrofolate reductase (COG0262; EC 1.5.1.3): AMYT_RS11870 (WP_114842737.1, 167 aa)
  (6S)-5,6,7,8-tetrahydrofolate + NADP(+) = 7,8-dihydrofolate + NADPH + H(+)
Not found in this genome: FolE2 (COG1469), PhoA (COG1785)
